# Ubiquinone and other terpenoid-quinone biosynthesis - Actinobacillus porcitonsillarum
KEGG pathway apor00130
Organism: Actinobacillus porcitonsillarum (Prokaryotes > Bacteria > other Gammaproteobacteria > Actinobacillus)
The steps and any description are KEGG's general ones. This genome's genes are matched to them by orthology.
Class: Metabolism > Metabolism of cofactors and vitamins

Ubiquinone (UQ), also called coenzyme Q, and plastoquinone (PQ) are electron carriers in oxidative phosphorylation and photosynthesis, respectively. The quinoid nucleus of ubiquinone is derived from the shikimate pathway; 4-hydroxybenzoate is directly formed from chorismate in bacteria, while it can be formed from either chorismate or tyrosine in yeast. The following biosynthesis of terpenoid moiety involves reactions of prenylation, decarboxylation, and three hydroxylations alternating with three methylations. The order of these reactions are somewhat different between bacteria and yeast. Phylloquinone (vitamin K1), menaquinone (vitamin K2), and tocopherol (vitamin E) are fat-soluble vitamins. Phylloquinone is a compound present in all photosynthetic plants serving as a cofactor for photosystem I-mediated electron transport. Menaquinone is an obligatory component of the electron-transfer pathway in bacteria.

## Menaquinone biosynthesis, chorismate (+ polyprenyl-PP) => menaquinol (module M00116, partly present)
Step 1: Chorismate <=> Isochorismate (R01717, EC 5.4.4.2). Catalysed by menaquinone-specific isochorismate synthase: DDU33_05830.
Step 2: Isochorismate => 2-Succinyl-5-enolpyruvyl-6-hydroxy-3-cyclohexene-1-carboxylate. Isochorismate + 2-Oxoglutarate <=> 2-Succinyl-5-enolpyruvyl-6-hydroxy-3-cyclohexene-1-carboxylate + CO2 (R08165, EC 2.2.1.9). Catalysed by 2-succinyl-5-enolpyruvyl-6-hydroxy-3-cyclohexene-1-carboxylate synthase: DDU33_00890.
Step 3: 2-Succinyl-5-enolpyruvyl-6-hydroxy-3-cyclohexene-1-carboxylate => (1R,6R)-6-Hydroxy-2-succinylcyclohexa-2,4-diene-1-carboxylate. 2-Succinyl-5-enolpyruvyl-6-hydroxy-3-cyclohexene-1-carboxylate <=> (1R,6R)-6-Hydroxy-2-succinylcyclohexa-2,4-diene-1-carboxylate + Pyruvate (R08166, EC 4.2.99.20). Catalysed by 2-succinyl-6-hydroxy-2,4-cyclohexadiene-1-carboxylate synthase: DDU33_00885.
Step 4: (1R,6R)-6-Hydroxy-2-succinylcyclohexa-2,4-diene-1-carboxylate => 2-Succinylbenzoate. 2-Succinylbenzoate + H2O <=> (1R,6R)-6-Hydroxy-2-succinylcyclohexa-2,4-diene-1-carboxylate (R04031, EC 4.2.1.113). Catalysed by o-succinylbenzoate synthase: DDU33_06915.
Step 5: 2-Succinylbenzoate => 2-Succinylbenzoyl-CoA. ATP + 2-Succinylbenzoate + CoA <=> AMP + Diphosphate + 2-Succinylbenzoyl-CoA (R04030, EC 6.2.1.26). Catalysed by o-succinylbenzoate---CoA ligase: DDU33_08735.
Step 6: 2-Succinylbenzoyl-CoA <=> 1,4-Dihydroxy-2-naphthoyl-CoA. 2-Succinylbenzoyl-CoA <=> 1,4-Dihydroxy-2-naphthoyl-CoA + H2O (R07263, EC 4.1.3.36). Catalysed by naphthoate synthase: DDU33_01795.
Step 7: 1,4-Dihydroxy-2-naphthoyl-CoA => 1,4-Dihydroxy-2-naphthoate. 1,4-Dihydroxy-2-naphthoyl-CoA + H2O <=> 1,4-Dihydroxy-2-naphthoate + CoA (R07262, EC 3.1.2.28). Catalysed by 1,4-dihydroxy-2-naphthoyl-CoA hydrolase: DDU33_04065.
Step 8: 1,4-Dihydroxy-2-naphthoate + all-trans-Polyprenyl diphosphate => Demethylmenaquinol. all-trans-Polyprenyl diphosphate + 1,4-Dihydroxy-2-naphthoate <=> Demethylmenaquinol + Diphosphate + CO2 (R10757, EC 2.5.1.74). Catalysed by 1,4-dihydroxy-2-naphthoate polyprenyltransferase: DDU33_01415.
Step 9: Demethylmenaquinol => Menaquinol. Reaction R09736. No gene is listed for this step.

## Further reactions
- Phylloquinone => Phylloquinol. Phylloquinone + NADH + H+ <=> Phylloquinol + NAD+ (R03816, EC 1.6.5.2). Catalysed by NAD(P)H dehydrogenase (quinone): DDU33_01025; NAD(P)H dehydrogenase (quinone): DDU33_06560.
- Menaquinone => Menaquinol. Menaquinone + H+ + NADH <=> Menaquinol + NAD+ (R02964, EC 1.6.5.2). Catalysed by NAD(P)H dehydrogenase (quinone): DDU33_01025; NAD(P)H dehydrogenase (quinone): DDU33_06560.
